MapMan bin: Redox homeostasis > thiol-based redox regulation > thioredoxin reductase activities > ferredoxin-dependent thioredoxin reductase (FTR) complex > subunit beta
Species: Tripterygium wilfordii
Database: MapMan bin assignment (PLAZA 5.0)
Identifier: 10.4.1.2.2
Parent bin: Redox homeostasis > thiol-based redox regulation > thioredoxin reductase activities > ferredoxin-dependent thioredoxin reductase (FTR) complex

Genes assigned to this bin (2):
- TWI36G0797
- TWI56G1217
